One subsystem of EMBL GEMs Muricauda ruestringensis DSM 13258, a genome-scale metabolic model of Muricauda ruestringensis DSM 13258: 3 reactions and 2 genes.
The model file names no subsystems; reactions are grouped by the subsystem or pathway that their identifiers have in BiGG, VMH, KEGG or MetaCyc, so a group may be only a fragment of its pathway.

- H2O + Cellobiose -> 2 D-Glucose in the cytosol. Beta-glucosidase (EC 3.2.1.74), encoded by WP_014033589.1.
- H2O + Alpha,alpha'-Trehalose 6-phosphate -> D-Fructose + D-Glucose 6-phosphate in the cytosol. Beta-fructofuranosidase, no gene assigned.
- Maltose + Phosphate -> D-Glucose + Beta D Glucose 1 phosphate in the cytosol. Maltose phosphorylase (EC 2.4.1.8), encoded by WP_014031737.1.

Genes: WP_014033589.1, WP_014031737.1

Subsystem: Starch and sucrose metabolism